A KEGG organism pathway
Organism: Shewanella denitrificans (Prokaryotes > Bacteria > other Gammaproteobacteria > Shewanella)
Projected from a reference pathway through KEGG orthologs, so not all of it need apply to this organism.

Reactions:
Propenoyl-CoA <=> 3-Hydroxypropionyl-CoA. 3-Hydroxypropionyl-CoA <=> Propenoyl-CoA + H2O (R03045, EC 4.2.1.17). Catalysed by 3-hydroxyacyl-CoA dehydrogenase / enoyl-CoA hydratase / 3-hydroxybutyryl-CoA epimerase: Sden_1530; 3-hydroxyacyl-CoA dehydrogenase / enoyl-CoA hydratase / 3-hydroxybutyryl-CoA epimerase / enoyl-CoA isomerase: Sden_0015.
3-Oxopropanoate => Acetyl-CoA. 3-Oxopropanoate + CoA + NAD+ <=> Acetyl-CoA + CO2 + NADH + H+ (R00705, EC 1.2.1.18, 1.2.1.27). Catalysed by malonate-semialdehyde dehydrogenase (acetylating) / methylmalonate-semialdehyde dehydrogenase: Sden_1942.
3-Oxopropanoate => Acetyl-CoA. 3-Oxopropanoate + CoA + NADP+ <=> Acetyl-CoA + CO2 + NADPH + H+ (R00706, EC 1.2.1.18). Catalysed by malonate-semialdehyde dehydrogenase (acetylating) / methylmalonate-semialdehyde dehydrogenase: Sden_1942.
beta-Alanine <=> 3-Oxopropanoate. beta-Alanine + 2-Oxoglutarate <=> 3-Oxopropanoate + L-Glutamate (R00908, EC 2.6.1.19). Catalysed by 4-aminobutyrate aminotransferase / (S)-3-amino-2-methylpropionate transaminase / 5-aminovalerate transaminase: Sden_0910.
beta-Alanine => Pantothenate. ATP + (R)-Pantoate + beta-Alanine <=> AMP + Diphosphate + Pantothenate (R02473, EC 6.3.2.1). Catalysed by pantoate--beta-alanine ligase: Sden_3175.

The pathway described above: beta-Alanine metabolism - Shewanella denitrificans
KEGG pathway sdn00410
Class: Metabolism > Metabolism of other amino acids
